Organism: Pandoraea oxalativorans. Proteins placed by automatic annotation (unreviewed entries).

Sub-pathway: spermidine from putrescine
Step 1 of 1: spermidine synthase (EC 2.5.1.16). Genes: speE (MB84_01255, A0A0E3YH07)
  S-adenosyl 3-(methylsulfanyl)propylamine + putrescine = S-methyl-5'-thioadenosine + spermidine + H(+) [RHEA:12721]

Pathway: spermidine biosynthesis (amine and polyamine biosynthesis) in Pandoraea oxalativorans.
